Coenzyme A biosynthesis in Streptococcus danieliae

Class: Cofactor biosynthesis. Proteins placed by automatic annotation (unreviewed entries).

Sub-pathway: CoA from (R)-pantothenate
Step 1 of 5: pantothenate kinase (EC 2.7.1.33). Genes: coaA (HZY93_02615, A0A7Z0RQP1)
  (R)-pantothenate + ATP = (R)-4'-phosphopantothenate + ADP + H(+) [RHEA:16373]
Step 4 of 5: pantetheine-phosphate adenylyltransferase (EC 2.7.7.3). Genes: coaD (HZY93_02795, A0A7Z0LCG7)
  (R)-4'-phosphopantetheine + ATP + H(+) = 3'-dephospho-CoA + diphosphate [RHEA:19801]
Step 5 of 5: dephospho-CoA kinase (EC 2.7.1.24). Genes: coaE (HZY93_06370, A0A7Z0LDT6)
  3'-dephospho-CoA + ATP = ADP + CoA + H(+) [RHEA:18245]
